Organism: Mucilaginibacter conchicola. Proteins placed by automatic annotation (unreviewed entries).

Sub-pathway: lipid IV(A) from (3R)-3-hydroxytetradecanoyl-[acyl-carrier-protein] and UDP-N-acetyl-alpha-D-glucosamine
Step 2 of 6: UDP-3-O-acyl-N-acetylglucosamine deacetylase (EC 3.5.1.108). Genes: lpxC (D0C36_13835, A0A372NT95)
  a UDP-3-O-[(3R)-3-hydroxyacyl]-N-acetyl-alpha-D-glucosamine + H2O = a UDP-3-O-[(3R)-3-hydroxyacyl]-alpha-D-glucosamine + acetate [RHEA:67816]
Step 6 of 6: tetraacyldisaccharide 4'-kinase (EC 2.7.1.130). Genes: lpxK (D0C36_21320, A0A372NN90)
  a lipid A disaccharide + ATP = a lipid IVA + ADP + H(+) [RHEA:67840]

Pathway: lipid IV(A) biosynthesis (glycolipid biosynthesis) in Mucilaginibacter conchicola.
